MapMan bin: Lipid metabolism > glycerolipid metabolism > glycerolipid degradation > glycerol metabolism > NAD-dependent glycerol-3-phosphate dehydrogenase
Species: Beta vulgaris subsp. vulgaris
Database: MapMan bin assignment (MapMan store resource 534)
Identifier: 5.2.10.3.3
Parent bin: Lipid metabolism > glycerolipid metabolism > glycerolipid degradation > glycerol metabolism

Genes assigned to this bin (2):
- bv3_061940_duua
- bv9_209120_aitd
